Organism: Canis lupus familiaris

Receptors in cell-cell communication lists:
- FAS: listed by ConnectomeDB2025; inferred from the human pair; PMID 10706119
- SDC1: listed by ConnectomeDB2025; inferred from the human pair; PMID 15846369
- TNFRSF13B: listed by ConnectomeDB2025; inferred from the human pair; PMID 10956646
- TNFRSF14: listed by ConnectomeDB2025; inferred from the human pair; PMID 10706119
- TNFRSF17: listed by ConnectomeDB2025; inferred from the human pair; PMID 10973284, 14764606, 15846369, 30819903
- TNFRSF1A: listed by ConnectomeDB2025; inferred from the human pair; PMID 10706119

Ligand: TNFSF13